Organism: Inmirania thermothiophila. Proteins placed by automatic annotation (unreviewed entries).

Member: S-methyl-5'-thioinosine phosphorylase (EC 2.4.2.44). Genes: EDC57_1510 (A0A3N1Y3X6)
  S-methyl-5'-thioinosine + phosphate = 5-(methylsulfanyl)-alpha-D-ribose 1-phosphate + hypoxanthine [RHEA:30643]

Pathway: purine nucleoside salvage (purine metabolism) in Inmirania thermothiophila.
